Pathway: Efferocytosis - Paracoccus sanguinis
KEGG pathway psan04148
Organism: Paracoccus sanguinis (Prokaryotes > Bacteria > Alphaproteobacteria > Paracoccus)
Genes are placed on KEGG's reference pathway by orthology. The organism may not use every step.
Class: Cellular Processes > Transport and catabolism

[Genes]
- rocF (HGN31_10560): arginase [K01476; EC 3.5.3.1]
- HGN31_08880: type III PLP-dependent enzyme [K01581; EC 4.1.1.17]
- petA (HGN31_08710): ubiquinol-cytochrome c reductase iron-sulfur subunit [K00411; EC 7.1.1.8]
